# Alzheimer disease - Pongo pygmaeus (Bornean orangutan) (part 1 of 2)
KEGG pathway ppyg05010
Organism: Pongo pygmaeus (Bornean orangutan) (Eukaryotes > Animals > Mammals > Primates)
The steps and any description are KEGG's general ones. This genome's genes are matched to them by orthology.
Class: Human Diseases > Neurodegenerative disease

Alzheimer disease (AD) is a chronic disorder that slowly destroys neurons and causes serious cognitive disability. AD is associated with senile plaques and neurofibrillary tangles (NFTs). Amyloid-beta (Abeta), a major component of senile plaques, has various pathological effects on cell and organelle function. To date genetic studies have revealed four genes that may be linked to autosomal dominant or familial early onset AD (FAD). These four genes include: amyloid precursor protein (APP), presenilin 1 (PS1), presenilin 2 (PS2) and apolipoprotein E (ApoE). All mutations associated with APP and PS proteins can lead to an increase in the production of Abeta peptides, specfically the more amyloidogenic form, Abeta42. It was proposed that Abeta form Ca2+ permeable pores and bind to and modulate multiple synaptic proteins, including NMDAR, mGluR5 and VGCC, leading to the overfilling of neurons with calcium ions. Consequently, cellular Ca2+ disruptions will lead to neuronal apoptosis, autophagy deficits, mitochondrial abnormality, defective neurotransmission, impaired synaptic plasticity and neurodegeneration in AD. FAD-linked PS1 mutation downregulates the unfolded protein response and leads to vulnerability to ER stress.

## Interactions and regulation (reference wiring, genes placed by orthology)
- APP binds NAE1 and APBB1.
- APP inhibits GAPDH.
- MAPT inhibits ND1 group (ND1, ND2, ND3, ND4, ND4L, ND5, ND6, NDUFV1, NDUFV2, NDUFV3, NDUFA1, NDUFA2, NDUFA3, COXFA4L2, COXFA4, NDUFA5, NDUFA6, NDUFA7, NDUFA8, NDUFA9, NDUFA10, NDUFAB1, NDUFA11, NDUFA12, NDUFA13, NDUFB1, NDUFB2, NDUFB3, NDUFB4, NDUFB5, NDUFB6, NDUFB7, NDUFB8, NDUFB9, NDUFB10, NDUFB11, NDUFS1, NDUFS2, NDUFS3, NDUFS4, NDUFS5, NDUFS6, NDUFS7, NDUFS8, NDUFC1, NDUFC2, 129034756 [ND6], 129010280 [NDUFA2], 129011914 [NDUFA3], 129015787 [NDUFA3], 129033361 [NDUFA3], 129008593 [NDUFA4], 129024186 [NDUFA4], 129032412 [NDUFA4], 129044387 [NDUFA4], 129015260 [NDUFA5], 129036830 [NDUFA5], 129042074 [NDUFA5], 129044488 [NDUFA5], 129012564 [NDUFB3], 129035579 [NDUFB4], 129038134 [NDUFB5], 129024148 [NDUFS4], 129017873 [NDUFS5], 129035732 [NDUFS5], 134740149 [NDUFS5]).
- Manganese(2+) inhibits SDHA group (SDHA, SDHB, SDHC, SDHD, 129032719 [SDHA], 129033000 [SDHA], 129033011 [SDHA]).
- RTN3/RTN4 inhibits BACE1/BACE2.
- Hg inhibits MME.
- The complex of APOE + LPL activates LRP1.
- Amyloid beta protein 40/Amyloid beta protein 42 activates PPID.
- Amyloid beta protein 40/Amyloid beta protein 42 inhibits COX3 group (COX3, COX1, COX4I1, COX4I2, COX5A, COX5B, COX6A1, COX6A2, COX6B1, COX6B2, COX6C, COX7A1, COX7A2L, COX7A2, COX7B, COX7B2, COX7C, COX8A, COX8C, 129011512 [COX5A], 129035103 [COX5B], 129022362 [COX6C], 129035397 [COX7A], 129012698 [COX7B], 129022126 [COX7B], 129023249 [COX7B], 129011911 [COX7C], 129019589 [COX7C], 129044097 [COX7C]) and HSD17B10.
- PPID activates VDAC1 group (VDAC1, VDAC2, VDAC3, SLC25A5, SLC25A6, SLC25A4, SLC25A31, PPIF, 129012516 [VDAC3]).
- CYCS group (CYCS, 129007456 [CYC], 129011544 [CYC], 129011861 [CYC], 129011906 [CYC], 129015902 [CYC], 129024929 [CYC], 129029732 [CYC], 129031577 [CYC], 129041719 [CYC], 129042709 [CYC], 129042841 [CYC], 129042854 [CYC]) activates CASP9.
- CASP9 activates CASP3.
- APAF1 activates CASP9.
- Amyloid beta protein 40/Amyloid beta protein 42 activates TNFRSF1A, CHRM1 group (CHRM1, CHRM3, CHRM5, GRM5), AGER, GRIN1 group (GRIN1, GRIN2A, GRIN2B, GRIN2C, GRIN2D), CACNA1D group (CACNA1D, CACNA1F, CACNA1S, 129009980 [CACNA1C]) and CHRNA7.
- Amyloid beta protein 40/Amyloid beta protein 42 indirectly activates DKK2/DKK4/DKK1.
- CHRM1 group activates 129044246 [GNAQ].
- 129044246 [GNAQ] activates PLCB3 group (PLCB3, PLCB2, PLCB4, PLCB1).
- PLCB3 group activates D-myo-Inositol 1,4,5-trisphosphate.
- D-myo-Inositol 1,4,5-trisphosphate activates ITPR1/ITPR2/ITPR3.
- TNFRSF1A activates FADD.
- FADD activates CASP8.
- CASP8 activates BID and CASP3.
- DKK2/DKK4/DKK1 inhibits WNT1 group (WNT1, WNT2B, WNT2, WNT4, WNT5B, WNT5A, WNT6, WNT7B, WNT7A, WNT9B, WNT9A, WNT10B, WNT10A, WNT11, WNT16).
- WNT1 group activates the complex of LRP5/LRP6 + FZD7 group (FZD7, FZD1, FZD2, FZD3, FZD4, FZD8, FZD5, FZD6, FZD10, FZD9).
- The complex of LRP5/LRP6 + FZD7 group activates DVL1/DVL2/DVL3.
- DVL1/DVL2/DVL3 inhibits GSK3B.
- GSK3B activates MAPT by phosphorylation.
- GSK3B inhibits CTNNB1 by phosphorylation.
- MAPT inhibits TUBA1A group (TUBA1A, TUBA8, TUBAL3, 129009401 [TUBA], 129009403 [TUBA], 129011855 [TUBA], 129022341 [TUBA], 129031836 [TUBA], 129032082 [TUBA], 129044528 [TUBA], 134737991 [TUBA]) and TUBB8 group (TUBB8, TUBB6, TUBB4A, TUBB1, TUBB, TUBB2A, TUBB4B, 129015191 [TUBB], 129039563 [TUBB], 129044269 [TUBB]).
- AGER activates NOX1/CYBB/NOX4 and HRAS/KRAS/NRAS.
- HRAS/KRAS/NRAS activates ARAF/BRAF/RAF1.
- ARAF/BRAF/RAF1 activates MAP2K1/MAP2K2 by phosphorylation.
- MAP2K1/MAP2K2 activates MAPK3/MAPK1 by phosphorylation.
- NOX1/CYBB/NOX4 activates Superoxide.
- Superoxide activates RELA/NFKB1.
- RELA/NFKB1 induces expression of NOS2, PTGS2, TNF, IL6, IL1A/IL1B and CSF1.
- Calcium cation activates PPP3CA group (PPP3CA, PPP3CC, PPP3CB, PPP3R1, PPP3R2), NOS1, CAPN1/CAPN2 and CALML6 group (CALML6, CALM1, CALML4, CALM3, CALM2, CALML5, CALML3, 129012457 [CALM], 129012627 [CALM], 129042418 [CALM]).
- Calcium cation indirectly activates MAPK3/MAPK1.
- MAPK3/MAPK1 activates CASP3.
- CALML6 group activates PPP3CA group.
- PPP3CA group activates BAD by dephosphorylation.
- PPP3CA group activates GSK3B.
- GSK3B activates ARAF/BRAF/RAF1 and MAP2K1/MAP2K2 by phosphorylation.
- NOS1 activates Nitric oxide.
- CAPN1/CAPN2 activates CDK5R1.
- PSEN1/PSEN2 activates RYR3 and ITPR1/ITPR2/ITPR3.
- PSEN1/PSEN2 inhibits EIF2AK3 and ERN1.
- PSEN1/PSEN2 indirectly inhibits ATF6.
- EIF2AK3 activates EIF2S1.
- EIF2S1 activates ATF4/129014315 [ATF4].
- ATF4/129014315 [ATF4] induces expression of DDIT3.
- ERN1 activates XBP1.
- ERN1 binds TRAF2.
- TRAF2 activates MAP3K5.
- MAP3K5 activates MAP2K7 by phosphorylation.
- MAP2K7 activates MAPK10/MAPK9/MAPK8 by phosphorylation.
- ATF6 induces expression of XBP1 and DDIT3.
- Amyloid beta protein 40/Amyloid beta protein 42 inhibits the complex of PSMA6 group (PSMA6, PSMA2, PSMA4, PSMA8, PSMA7, PSMA5, PSMA1, PSMA3, PSMB6, PSMB7, PSMB3, PSMB2, PSMB5, PSMB1, PSMB4, 129023642 [PSMA1], 129032161 [PSMB3], 129043639 [PSMB5], 129038444 [PSMB1]) + PSMC2 group (PSMC2, PSMC1, PSMC4, PSMC6, PSMC3, PSMC5, PSMD2, PSMD1, PSMD3, PSMD9, PSMD12, PSMD11, PSMD6, PSMD7, PSMD13, PSMD4, PSMD14, PSMD8, ADRM1, SEM1, 129007726 [PSMC1], 129010066 [PSMC1], 129040997 [PSMC1], 129010733 [PSMC6], 129042469 [PSMC6]).
- 129007261 [CASP12]/129008735 [CASP12] activates CASP3.
- Zinc cation activates GSK3B.
- Amyloid beta protein 40/Amyloid beta protein 42 activates MAP3K5.
- Fe2+ activates CDK5.
- CDK5 activates GSK3B.
- CDK5 activates MAPT by phosphorylation.
- CDK5R1 activates MAPT by phosphorylation.
- CASP3 activates MAPT.
- CASP7 activates MAPT.
- PSEN1 activates GSK3B.
- GSK3B inhibits KIF5B group (KIF5B, KIF5A, KIF5C, KLC2, KLC1, KLC3, KLC4) by phosphorylation.
- [Protein]-N(epsilon)-(carboxymethyl)lysine/[Protein]-N(epsilon)-(carboxyethyl)lysine/[Protein]-pyrraline activates AGER.
- AMBRA1 activates BECN1/BECN2 by phosphorylation.
- TNF activates TNFRSF1A.
- INS activates INSR/129044937 [INSR].
- INSR/129044937 [INSR] activates IRS1/IRS2/IRS4 by phosphorylation.
- IRS1/IRS2/IRS4 activates PIK3CD group (PIK3CD, PIK3CB, PIK3CA, PIK3R2, PIK3R1, PIK3R3).
- PIK3CD group activates Phosphatidylinositol-3,4,5-trisphosphate.
- Phosphatidylinositol-3,4,5-trisphosphate activates AKT1/AKT2/AKT3.
- EIF2AK2 inhibits IRS1/IRS2/IRS4 by phosphorylation.
- MAPK10/MAPK9/MAPK8 inhibits IRS1/IRS2/IRS4 by phosphorylation.
- CHUK/IKBKB/IKBKG inhibits IRS1/IRS2/IRS4 by phosphorylation.
- MTOR inhibits the complex of ULK1/ULK2 + ATG13 + RB1CC1 + ATG101 by phosphorylation.
- The complex of BECN1/BECN2 + PIK3R4 + PIK3C3 + ATG14 + NRBF2/134740076 [NRBF2] activates 1-Phosphatidyl-1D-myo-inositol 3-phosphate.
- 1-Phosphatidyl-1D-myo-inositol 3-phosphate activates WIPI1/WIPI2.
- ATG2A/ATG2B binds WIPI1/WIPI2.

## Genes
- GAPDH (129010333): (RefSeq) glyceraldehyde-3-phosphate dehydrogenase [K00134; EC 1.2.1.12]
- WNT2B (129021014): wingless-type MMTV integration site family, member 2 [K00182]
- WNT2 (129040729): wingless-type MMTV integration site family, member 2 [K00182]
- 129032719: LOW QUALITY PROTEIN: succinate dehydrogenase [ubiquinone] flavoprotein subunit, mitochondrial-like [K00234; EC 1.3.5.1]
- 129033000: LOW QUALITY PROTEIN: succinate dehydrogenase [ubiquinone] flavoprotein subunit, mitochondrial-like [K00234; EC 1.3.5.1]
- 129033011: LOW QUALITY PROTEIN: succinate dehydrogenase [ubiquinone] flavoprotein subunit, mitochondrial-like [K00234; EC 1.3.5.1]
- SDHA (129036508): (RefSeq) succinate dehydrogenase [ubiquinone] flavoprotein subunit, mitochondrial isoform X1 [K00234; EC 1.3.5.1]
- SDHB (129006423): (RefSeq) succinate dehydrogenase [ubiquinone] iron-sulfur subunit, mitochondrial [K00235; EC 1.3.5.1]
- SDHC (129044132): succinate dehydrogenase (ubiquinone) cytochrome b560 subunit [K00236]
- SDHD (129008258): succinate dehydrogenase (ubiquinone) membrane anchor subunit [K00237]
- WNT4 (129016345): wingless-type MMTV integration site family, member 4 [K00408]
- UQCRFS1 (129020639): cytochrome b-c1 complex subunit Rieske, mitochondrial [K00411; EC 7.1.1.8]
- CYTB (807904): ubiquinol-cytochrome c reductase cytochrome b subunit [K00412]
- CYC1 (129042180): ubiquinol-cytochrome c reductase cytochrome c1 subunit [K00413]
- UQCRC1 (129033342): cytochrome b-c1 complex subunit 1, mitochondrial [K00414]
- 129015030: cytochrome b-c1 complex subunit 2, mitochondrial-like isoform X1 [K00415]
- UQCRC2 (129016311): cytochrome b-c1 complex subunit 2, mitochondrial [K00415]
- 134738563: cytochrome b-c1 complex subunit 2, mitochondrial-like isoform X1 [K00415]
- 129030789: ubiquinol-cytochrome c reductase subunit 6 [K00416]
- UQCRH (129037420): ubiquinol-cytochrome c reductase subunit 6 [K00416]
- 129041252: ubiquinol-cytochrome c reductase subunit 6 [K00416]
- 129035607: ubiquinol-cytochrome c reductase subunit 8 [K00418]
- UQCRQ (129036385): ubiquinol-cytochrome c reductase subunit 8 [K00418]
- UQCR10 (129023494): ubiquinol-cytochrome c reductase subunit 9 [K00419]
- 129024080: ubiquinol-cytochrome c reductase subunit 9 [K00419]
- UQCR11 (129020694): ubiquinol-cytochrome c reductase subunit 10 [K00420]
- WNT5B (129009539): wingless-type MMTV integration site family, member 5 [K00444]
- WNT5A (129033921): wingless-type MMTV integration site family, member 5 [K00444]
- WNT6 (129031815): wingless-type MMTV integration site family, member 6 [K00445]
- WNT7B (129023595): wingless-type MMTV integration site family, member 7 [K00572]
- WNT7A (129033553): wingless-type MMTV integration site family, member 7 [K00572]
- PIK3C3 (129018720): (RefSeq) phosphatidylinositol 3-kinase catalytic subunit type 3 isoform X1 [K00914; EC 2.7.1.137]
- PIK3CD (129008277): (RefSeq) phosphatidylinositol 4,5-bisphosphate 3-kinase catalytic subunit delta isoform isoform X1 [K00922; EC 2.7.1.153]
- PIK3CB (129033450): (RefSeq) phosphatidylinositol 4,5-bisphosphate 3-kinase catalytic subunit beta isoform isoform X1 [K00922; EC 2.7.1.153]
- PIK3CA (129034089): (RefSeq) phosphatidylinositol 4,5-bisphosphate 3-kinase catalytic subunit alpha isoform [K00922; EC 2.7.1.153]
- LPL (129042281): (RefSeq) lipoprotein lipase [K01059; EC 3.1.1.34]
- WNT9B (129017910): wingless-type MMTV integration site family, member 9 [K01064]
- WNT9A (129021683): wingless-type MMTV integration site family, member 9 [K01064]
- WNT10B (129009392): wingless-type MMTV integration site family, member 10 [K01357]
- WNT10A (129031816): wingless-type MMTV integration site family, member 10 [K01357]
- CAPN1 (129008054): (RefSeq) calpain-1 catalytic subunit [K01367; EC 3.4.22.52]
- WNT11 (129008081): wingless-type MMTV integration site family, member 11 [K01384]
- MME (129032590): (RefSeq) neprilysin [K01389; EC 3.4.24.11]
- IDE (129006507): (RefSeq) insulin-degrading enzyme isoform X1 [K01408; EC 3.4.24.56]
- WNT16 (129041298): wingless-type MMTV integration site family, member 16 [K01558]
- APAF1 (129009406): apoptotic protease-activating factor [K02084]
- APC2 (129020685): (RefSeq) adenomatous polyposis coli protein 2 isoform X3 [K02085]
- APC (129036974): (RefSeq) adenomatous polyposis coli protein isoform X1 [K02085]
- CDK5 (129040248): (RefSeq) cyclin-dependent kinase 5 [K02090; EC 2.7.11.22]
- CTNNB1 (129033619): catenin beta 1 [K02105]
- ATP8 (807909): F-type H+-transporting ATPase subunit 8 [K02125]
- ATP6 (807900): F-type H+-transporting ATPase subunit a [K02126]
- ATP5PB (129021384): F-type H+-transporting ATPase subunit b [K02127]
- ATP5MC2 (129009583): F-type H+-transporting ATPase subunit c [K02128]
- 129010627: F-type H+-transporting ATPase subunit c [K02128]
- ATP5MC1 (129018360): F-type H+-transporting ATPase subunit c [K02128]
- 129019126: F-type H+-transporting ATPase subunit c [K02128]
- ATP5MC3 (129031090): F-type H+-transporting ATPase subunit c [K02128]
- 129032074: F-type H+-transporting ATPase subunit c [K02128]
- ATP5PF (129022504): F-type H+-transporting ATPase subunit 6 [K02131]
- ATP5F1A (129018694): F-type H+-transporting ATPase subunit alpha [K02132]
- ATP5F1B (129010005): (RefSeq) ATP synthase subunit beta, mitochondrial [K02133; EC 7.1.2.2]
- ATP5F1D (129020672): F-type H+-transporting ATPase subunit delta [K02134]
- 129011299: F-type H+-transporting ATPase subunit epsilon [K02135]
- ATP5F1E (129021774): F-type H+-transporting ATPase subunit epsilon [K02135]
- ATP5F1C (129045140): F-type H+-transporting ATPase subunit gamma [K02136]
- ATP5PO (129022615): F-type H+-transporting ATPase subunit O [K02137]
- ATP5PD (129016708): F-type H+-transporting ATPase subunit d [K02138]
- AXIN1 (129015517): (RefSeq) axin-1 isoform X1 [K02157]
- BAD (129008804): Bcl-2-antagonist of cell death [K02158]
- DKK2 (129034652): dickkopf 1/2/4 [K02165]
- DKK4 (129043125): dickkopf 1/2/4 [K02165]
- DKK1 (129045116): dickkopf 1/2/4 [K02165]
- CALML6 (129010332): (RefSeq) calmodulin-like protein 6 isoform X1 [K02183]
- 129012457: calmodulin-1-like [K02183]
- CALM1 (129012537): (RefSeq) calmodulin-1 [K02183]
- 129012627: calmodulin-A-like [K02183]
- CALML4 (129014128): (RefSeq) LOW QUALITY PROTEIN: calmodulin-like protein 4 [K02183]
- CALM3 (129021173): (RefSeq) calmodulin-3 isoform X1 [K02183]
- CALM2 (129025203): (RefSeq) calmodulin-2 isoform X1 [K02183]
- 129042418: calmodulin-alpha-like [K02183]
- CALML5 (129045193): (RefSeq) calmodulin-like protein 5 [K02183]
- CALML3 (129045194): (RefSeq) calmodulin-like protein 3 [K02183]
- CASP3 (129034663): (RefSeq) caspase-3 [K02187; EC 3.4.22.56]
- FZD2 (129018191): frizzled 2 [K02235]
- COX1 (807908): (RefSeq) cytochrome c oxidase subunit I [K02256; EC 7.1.1.9]
- COX3 (807901): cytochrome c oxidase subunit 3 [K02262]
- COX4I1 (129015346): cytochrome c oxidase subunit 4 [K02263]
- COX4I2 (129021471): cytochrome c oxidase subunit 4 [K02263]
- 129011512: cytochrome c oxidase subunit 5a [K02264]
- COX5A (129014341): cytochrome c oxidase subunit 5a [K02264]
- COX5B (129030520): cytochrome c oxidase subunit 5b [K02265]
- 129035103: cytochrome c oxidase subunit 5b [K02265]
- COX6A1 (129010587): cytochrome c oxidase subunit 6a [K02266]
- COX6A2 (129015741): cytochrome c oxidase subunit 6a [K02266]
- COX6B1 (129019511): cytochrome c oxidase subunit 6b [K02267]
- COX6B2 (129020066): cytochrome c oxidase subunit 6b [K02267]
- 129022362: cytochrome c oxidase subunit 6c [K02268]
- COX6C (129042027): cytochrome c oxidase subunit 6c [K02268]
- COX7A1 (129019547): cytochrome c oxidase subunit 7a [K02270]
- COX7A2L (129030181): cytochrome c oxidase subunit 7a [K02270]
- 129035397: cytochrome c oxidase subunit 7a [K02270]
- COX7A2 (129039380): cytochrome c oxidase subunit 7a [K02270]
- 129012698: cytochrome c oxidase subunit 7b [K02271]
- 129022126: cytochrome c oxidase subunit 7b [K02271]
- 129023249: cytochrome c oxidase subunit 7b [K02271]
- COX7B (129025132): cytochrome c oxidase subunit 7b [K02271]
- COX7B2 (129035601): cytochrome c oxidase subunit 7b [K02271]
- 129011911: cytochrome c oxidase subunit 7c [K02272]
- 129019589: cytochrome c oxidase subunit 7c [K02272]
- COX7C (129037122): cytochrome c oxidase subunit 7c [K02272]
- 129044097: cytochrome c oxidase subunit 7c [K02272]
- COX8A (129008825): cytochrome c oxidase subunit 8 [K02273]
- COX8C (129012110): cytochrome c oxidase subunit 8 [K02273]
- FZD3 (129042731): frizzled 3 [K02329]
- DVL1 (129010803): segment polarity protein dishevelled [K02353]
- DVL2 (129017471): segment polarity protein dishevelled [K02353]
- DVL3 (129033544): segment polarity protein dishevelled [K02353]
- FZD4 (129007301): frizzled 4 [K02354]
- FADD (129008452): FAS-associated death domain protein [K02373]
- FZD8 (129006053): frizzled 5/8 [K02375]
- FZD5 (129031952): frizzled 5/8 [K02375]
- FZD6 (129042367): frizzled 6 [K02376]
- FZD7 (129032101): frizzled 1/7 [K02432]
- FZD1 (129041171): frizzled 1/7 [K02432]
- NFKB1 (129034831): nuclear factor NF-kappa-B p105 subunit [K02580]
- PIK3R2 (129020276): phosphoinositide-3-kinase regulatory subunit alpha/beta/delta [K02649]
- PIK3R1 (129036613): phosphoinositide-3-kinase regulatory subunit alpha/beta/delta [K02649]
- PIK3R3 (129037454): phosphoinositide-3-kinase regulatory subunit alpha/beta/delta [K02649]
- PSMA1 (129009003): (RefSeq) proteasome subunit alpha type-1 isoform X1 [K02725; EC 3.4.25.1]
- 129023642: proteasome subunit alpha type-1-like [K02725; EC 3.4.25.1]
- PSMA2 (129040570): (RefSeq) proteasome subunit alpha type-2 [K02726; EC 3.4.25.1]
- PSMA3 (129012481): (RefSeq) proteasome subunit alpha type-3 [K02727; EC 3.4.25.1]
- PSMA4 (129013998): (RefSeq) proteasome subunit alpha type-4 isoform X2 [K02728; EC 3.4.25.1]
- PSMA5 (129020229): (RefSeq) proteasome subunit alpha type-5 [K02729; EC 3.4.25.1]
- PSMA6 (129012298): (RefSeq) proteasome subunit alpha type-6 isoform X1 [K02730; EC 3.4.25.1]
- PSMA8 (129018732): (RefSeq) proteasome subunit alpha-type 8 isoform X1 [K02731; EC 3.4.25.1]
- PSMA7 (129021988): (RefSeq) proteasome subunit alpha type-7 [K02731; EC 3.4.25.1]
- PSMB1 (129038167): (RefSeq) proteasome subunit beta type-1 [K02732; EC 3.4.25.1]
- 129038444: proteasome subunit beta type-1 [K02732; EC 3.4.25.1]
- PSMB2 (129041084): (RefSeq) proteasome subunit beta type-2 isoform X1 [K02734; EC 3.4.25.1]
- PSMB3 (129017443): (RefSeq) proteasome subunit beta type-3 [K02735; EC 3.4.25.1]
- 129032161: proteasome subunit beta type-3-like [K02735; EC 3.4.25.1]
- PSMB4 (129027804): (RefSeq) proteasome subunit beta type-4 [K02736; EC 3.4.25.1]
- PSMB5 (129012806): (RefSeq) proteasome subunit beta type-5 isoform X1 [K02737; EC 3.4.25.1]
- 129043639: proteasome subunit beta type-5-like [K02737; EC 3.4.25.1]
- PSMB6 (129018121): (RefSeq) proteasome subunit beta type-6 isoform X1 [K02738; EC 3.4.25.1]
- PSMB7 (129044019): (RefSeq) proteasome subunit beta type-7 [K02739; EC 3.4.25.1]
- HRAS (129007179): GTPase HRas [K02833]
- FZD10 (129010800): frizzled 9/10 [K02842]
- FZD9 (129040026): frizzled 9/10 [K02842]
- PSMD2 (129033046): 26S proteasome regulatory subunit N1 [K03028]
- PSMD4 (129027810): 26S proteasome regulatory subunit N10 [K03029]
- PSMD14 (129032007): (RefSeq) 26S proteasome non-ATPase regulatory subunit 14 isoform X1 [K03030]
- PSMD8 (129019615): 26S proteasome regulatory subunit N12 [K03031]
- PSMD1 (129031364): 26S proteasome regulatory subunit N2 [K03032]
- PSMD3 (129017211): 26S proteasome regulatory subunit N3 [K03033]
- PSMD12 (129018213): 26S proteasome regulatory subunit N5 [K03035]
- PSMD11 (129018349): 26S proteasome regulatory subunit N6 [K03036]
- PSMD6 (129034282): 26S proteasome regulatory subunit N7 [K03037]
- PSMD7 (129015709): 26S proteasome regulatory subunit N8 [K03038]
- PSMD13 (129007160): 26S proteasome regulatory subunit N9 [K03039]
- PSMC2 (129040444): 26S proteasome regulatory subunit T1 [K03061]
- 129007726: 26S proteasome regulatory subunit T2 [K03062]
- 129010066: 26S proteasome regulatory subunit T2 [K03062]
- PSMC1 (129013330): 26S proteasome regulatory subunit T2 [K03062]
- 129040997: 26S proteasome regulatory subunit T2 [K03062]
- PSMC4 (129019687): 26S proteasome regulatory subunit T3 [K03063]
- 129010733: 26S proteasome regulatory subunit T4 [K03064]
- PSMC6 (129012740): 26S proteasome regulatory subunit T4 [K03064]
- 129042469: 26S proteasome regulatory subunit T4 [K03064]
- PSMC3 (129008011): 26S proteasome regulatory subunit T5 [K03065]
- PSMC5 (129017949): 26S proteasome regulatory subunit T6 [K03066]
- LRP5 (129007894): low density lipoprotein receptor-related protein 5/6 [K03068]
- LRP6 (129010035): low density lipoprotein receptor-related protein 5/6 [K03068]
- GSK3B (129033779): (RefSeq) glycogen synthase kinase-3 beta isoform X1 [K03083; EC 2.7.11.26]
- FRAT2 (129006111): frequently rearranged in advanced T-cell lymphomas 2 [K03096]
- CSNK2A2 (129016131): (RefSeq) casein kinase II subunit alpha' [K03097; EC 2.7.11.1]
- CSNK2A1 (129021392): (RefSeq) casein kinase II subunit alpha isoform X1 [K03097; EC 2.7.11.1]
- CSNK2B (129038659): casein kinase II subunit beta [K03115]
- TNF (129038427): (RefSeq) tumor necrosis factor isoform X1 [K03156]
- TNFRSF1A (129009762): tumor necrosis factor receptor superfamily member 1A [K03158]
- TRAF2 (129044456): (RefSeq) TNF receptor-associated factor 2 isoform X1 [K03173; EC 2.3.2.27]
- WNT1 (129009393): wingless-type MMTV integration site family, member 1 [K03209]
- EIF2S1 (129012690): translation initiation factor 2 subunit 1 [K03237]
- CAPN2 (129014371): (RefSeq) calpain-2 catalytic subunit isoform X1 [K03853; EC 3.4.22.53]
- ND1 (807903): (RefSeq) NADH dehydrogenase subunit 1 [K03878; EC 7.1.1.2]
